Organism: Persicimonas caeni YN101, genome GCF_007993775.1 (Myxococcota); 5 of 5 orthologous groups of one pathway present.

- GcvP1, Glycine cleavage system protein P (pyridoxal-binding), N-terminal domain (COG0403; EC 1.4.4.2): FRD00_RS28280 (WP_141200945.1, 451 aa)
  N(6)-[(R)-lipoyl]-L-lysyl-[glycine-cleavage complex H protein] + glycine + H(+) = N(6)-[(R)-S(8)-aminomethyldihydrolipoyl]-L-lysyl-[glycine-cleavage complex H protein] + CO2
- GcvP2, Glycine cleavage system protein P (pyridoxal-binding), C-terminal domain (COG1003; EC 1.4.4.2): FRD00_RS24285 (WP_246099070.1, 539 aa)
  N(6)-[(R)-lipoyl]-L-lysyl-[glycine-cleavage complex H protein] + glycine + H(+) = N(6)-[(R)-S(8)-aminomethyldihydrolipoyl]-L-lysyl-[glycine-cleavage complex H protein] + CO2
- GcvT, Glycine cleavage system protein T (aminomethyltransferase) (COG0404; EC 2.1.2.10): FRD00_RS13050 (WP_141198122.1, 366 aa), FRD00_RS28270 (WP_141200944.1, 368 aa)
  N(6)-[(R)-S(8)-aminomethyldihydrolipoyl]-L-lysyl-[protein] + (6S)-5,6,7,8-tetrahydrofolate = N(6)-[(R)-dihydrolipoyl]-L-lysyl-[protein] + (6R)-5,10-methylene-5,6,7,8-tetrahydrofolate + NH4(+)
- GcvH, Glycine cleavage system protein H (lipoate-binding) (COG0509): FRD00_RS28275 (WP_313788404.1, 135 aa)
- Lpd, Dihydrolipoyl dehydrogenase (COG1249; EC 1.8.1.4): FRD00_RS08610 (WP_141197280.1, 467 aa), FRD00_RS12445 (WP_141198005.1, 471 aa), FRD00_RS19360 (WP_222615268.1, 465 aa), FRD00_RS23225 (WP_141200000.1, 477 aa), FRD00_RS26690 (WP_141200643.1, 468 aa), FRD00_RS27830 (WP_222615334.1, 659 aa)
  N(6)-[(R)-dihydrolipoyl]-L-lysyl-[protein] + NAD(+) = N(6)-[(R)-lipoyl]-L-lysyl-[protein] + NADH + H(+)

Pathway or system: Glycine cleavage.
